Pimeloyl-CoA biosynthesis in Anaerosacchariphilus polymeriproducens

Class: Metabolic intermediate metabolism. Proteins placed by automatic annotation (unreviewed entries).

Sub-pathway: pimeloyl-CoA from pimelate
Step 1 of 1: 6-carboxyhexanoate--CoA ligase (EC 6.2.1.14); 8-amino-7-oxononanoate synthase (EC 2.3.1.47). Genes: bioF (DWV06_08540, A0A371AVQ5)
  heptanedioate + ATP + CoA = 6-carboxyhexanoyl-CoA + AMP + diphosphate [RHEA:14781]
  6-carboxyhexanoyl-[ACP] + L-alanine + H(+) = (8S)-8-amino-7-oxononanoate + holo-[ACP] + CO2 [RHEA:42288]
